MapMan bin: Photosynthesis > photophosphorylation > photosystem II > photosynthetic acclimation > non-photochemical quenching (NPQ) > qH-type antenna quenching > NPQ-regulatory lipocalin (LCNP)
Species: Helianthus annuus
Database: MapMan bin assignment (PLAZA 5.0)
Identifier: 1.1.1.5.3.2.1
Parent bin: Photosynthesis > photophosphorylation > photosystem II > photosynthetic acclimation > non-photochemical quenching (NPQ) > qH-type antenna quenching

Genes assigned to this bin (1):
- HanXRQChr15g0494291
